One subsystem of AGORA2 Lactobacillus paracasei subsp paracasei Lpp46, a genome-scale metabolic model of Lactobacillus paracasei subsp paracasei Lpp46, version 2.01: 6 reactions and 1 gene.
Reactions are grouped by the subsystem they have in other AGORA2 strains.

1. Ferrochelatase, Cytosol
   Fe2+ + Protoporphyrin -> 2 H+ + Protoheme  (cytoplasm)
   Genes: LPP46_RS10250

2. glutamate-1-semialdehyde aminotransferase, EC 5.4.3.8
   L-Glutamate 1-semialdehyde <-> 5-Amino-4-oxopentanoate  (cytoplasm)

3. Porphobilinogen Synthase, EC 4.2.1.24
   2 5-Amino-4-oxopentanoate -> 2 H2O + H+ + Porphobilinogen  (cytoplasm)

4. Hydroxymethylbilane Synthase, EC 2.5.1.61, 4.3.1.8
   H2O + 4 Porphobilinogen -> Hydroxymethylbilane + 4 Ammonium  (cytoplasm)

5. Uroporphyrinogen-Iii Synthase, EC 4.2.1.75
   Hydroxymethylbilane -> H2O + Uroporphyrinogen III  (cytoplasm)

6. Uroporphyrinogen Decarboxylase (Uroporphyrinogen Iii), EC 4.1.1.37
   4 H+ + Uroporphyrinogen III -> 4 CO2 + Coproporphyrinogen III  (cytoplasm)

Subsystem: Heme synthesis